EMBL GEMs Borrelia turicatae 91E135: Transport
Organism: Borrelia turicatae 91E135
48 reactions and 14 genes.
The model file names no subsystems; reactions are grouped by the subsystem or pathway that their identifiers have in BiGG, VMH, KEGG or MetaCyc, so a group may be only a fragment of its pathway.

- 4-Hydroxy-L-threonine [extracellular space] <=> 4-Hydroxy-L-threonine [periplasm]. 4-hydroxy-L-threonine transport, no gene assigned.
- 4-Aminobenzoate [extracellular space] <=> 4-Aminobenzoate [cytosol]. 4 aminobenzoate extracellular to cytosol, no gene assigned.
- Phosphoenolpyruvate [cytosol] + N-Acetyl-D-glucosamine [extracellular space] => N-Acetyl-D-glucosamine 6-phosphate [cytosol] + Pyruvate [cytosol]. N-Acetyl-D-glucosamine transport via PEP:Pyr PTS, encoded by WP_011772499.1 and WP_011772500.1 and WP_011772760.1.
- AMP [extracellular space] + H+ [extracellular space] <=> AMP [cytosol] + H+ [cytosol]. AMP transport inout via proton symport, no gene assigned.
- L-Asparagine [extracellular space] + H+ [extracellular space] <=> L-Asparagine [cytosol] + H+ [cytosol]. L asparagine reversible transport via proton symport, no gene assigned.
- L-Aspartate [extracellular space] + H+ [extracellular space] <=> L-Aspartate [cytosol] + H+ [cytosol]. L aspartate reversible transport via proton symport, no gene assigned.
- Calcium [cytosol] + H+ [extracellular space] <=> H+ [cytosol] + Calcium [extracellular space]. Calcium transport inout via proton antiporter, no gene assigned.
- ATP [cytosol] + H2O [cytosol] + Cellulose (n=6 repeating units) [extracellular space] => ADP [cytosol] + H+ [cytosol] + Phosphate [cytosol] + Cellulose (n=6 repeating units) [cytosol]. Oligo-cellulose (6) transport via ABC system, no gene assigned.
- Citrate [extracellular space] + H+ [extracellular space] + Zinc [extracellular space] => Citrate [cytosol] + H+ [cytosol] + Zinc [cytosol]. Citrate transport in via Zn complex, no gene assigned.
- H+ [cytosol] + 2 Chloride [extracellular space] <=> 2 Chloride [cytosol] + H+ [extracellular space]. Chloride transport via proton antiport (2:1) (periplasm), no gene assigned.
- CMP [extracellular space] + H+ [extracellular space] <=> CMP [cytosol] + H+ [cytosol]. CMP transport inout via proton symport, no gene assigned.
- CoA [extracellular space] <=> CoA [cytosol]. COAt, no gene assigned.
- D-Alanine [extracellular space] + H+ [extracellular space] <=> D-Alanine [cytosol] + H+ [cytosol]. D-alanine transport via proton symport, no gene assigned.
- Dodecanoate (n-C12:0) [periplasm] + H+ [periplasm] => Dodecanoate (n-C12:0) [cytosol] + H+ [cytosol]. Dodecanoate transport via proton symport, no gene assigned.
- ATP [cytosol] + H2O [cytosol] + Cys-Gly [extracellular space] => ADP [cytosol] + Cys-Gly [cytosol] + H+ [cytosol] + Phosphate [cytosol]. Dipeptide transport via ABC system  cgly, no gene assigned.
- DTMP [extracellular space] + H+ [extracellular space] <=> DTMP [cytosol] + H+ [cytosol]. DTMP transport inout via proton symport, no gene assigned.
- ATP [cytosol] + H2O [cytosol] + Fe2+ [extracellular space] => ADP [cytosol] + Fe2+ [cytosol] + H+ [cytosol] + Phosphate [cytosol]. Iron (II) transport via ABC system, encoded by WP_011772189.1.
- H+ [extracellular space] + Folate [extracellular space] <=> H+ [cytosol] + Folate [cytosol]. Folate transport via proton simport, no gene assigned.
- Phosphoenolpyruvate [cytosol] + D-Fructose [extracellular space] => D-Fructose 1-phosphate [cytosol] + Pyruvate [cytosol]. D-fructose transport via PEP:Pyr PTS, encoded by WP_011772566.1.
- Fumarate [extracellular space] + H+ [extracellular space] <=> Fumarate [cytosol] + H+ [cytosol]. Fumarate reversible transport via symport, no gene assigned.
- ATP [cytosol] + H2O [cytosol] + L-Glutamine [extracellular space] => ADP [cytosol] + L-Glutamine [cytosol] + H+ [cytosol] + Phosphate [cytosol]. L-glutamine transport via ABC system (EC 3.6.3.21), no gene assigned.
- L-Glutamate [extracellular space] + Sodium [extracellular space] => L-Glutamate [cytosol] + Sodium [cytosol]. Na+/glutamate symport, encoded by WP_011772663.1.
- Glycerol 3-phosphate [extracellular space] + H+ [extracellular space] => Glycerol 3-phosphate [cytosol] + H+ [cytosol]. Glycerol 3 phosphate transport in via proton symport, encoded by WP_011772197.1.
- ATP [cytosol] + H2O [cytosol] + Glycine betaine [extracellular space] => ADP [cytosol] + Glycine betaine [cytosol] + H+ [cytosol] + Phosphate [cytosol]. Glycine betaine transport via ABC system, encoded by WP_011772104.1 and WP_011772105.1 and WP_011772106.1.
- Glycine betaine [extracellular space] + H+ [extracellular space] <=> Glycine betaine [cytosol] + H+ [cytosol]. Glycine betaine transport via proton symport, reversible, no gene assigned.
- Phosphate [cytosol] + Glycerol 3-phosphate [extracellular space] => Glycerol 3-phosphate [cytosol] + Phosphate [extracellular space]. Glycerol-3-phosphate : phosphate antiporter, encoded by WP_011772197.1.
- Glycerol [extracellular space] => Glycerol [cytosol]. Glycerol transport via uniport (facilitated diffusion), encoded by WP_011772195.1.
- H+ [periplasm] + Hexadecanoate (n-C16:0) [periplasm] => H+ [cytosol] + Hexadecanoate (n-C16:0) [cytosol]. Hexadecanoate transport via proton symport, no gene assigned.
- H+ [extracellular space] + L-Histidine [extracellular space] <=> H+ [cytosol] + L-Histidine [cytosol]. L histidine reversible transport via proton symport, no gene assigned.
- ATP [cytosol] + H2O [cytosol] + L-Isoleucine [extracellular space] => ADP [cytosol] + H+ [cytosol] + L-Isoleucine [cytosol] + Phosphate [cytosol]. L-isoleucine transport via ABC system, no gene assigned.
- H+ [extracellular space] + Myo-Inositol [extracellular space] <=> H+ [cytosol] + Myo-Inositol [cytosol]. Inositol transport in via proton symport, no gene assigned.
- ATP [cytosol] + H2O [cytosol] + L-Leucine [extracellular space] => ADP [cytosol] + H+ [cytosol] + L-Leucine [cytosol] + Phosphate [cytosol]. L-leucine transport via ABC system, no gene assigned.
- ATP [cytosol] + H2O [cytosol] + Maltose [extracellular space] => ADP [cytosol] + H+ [cytosol] + Maltose [cytosol] + Phosphate [cytosol]. Maltose transport via ABC system (EC 3.6.3.19), no gene assigned.
- Phosphoenolpyruvate [cytosol] + D-Mannose [extracellular space] => D-Mannose 6-phosphate [cytosol] + Pyruvate [cytosol]. D-mannose transport via PEP:Pyr PTS, encoded by WP_011772355.1.
- Magnesium [extracellular space] => Magnesium [cytosol]. Magnesium transport in/out via permease (no H+), encoded by WP_011772329.1.
- H+ [extracellular space] + Nitrite [extracellular space] <=> H+ [cytosol] + Nitrite [cytosol]. Nitrite transport in via proton symport, reversible, no gene assigned.
- H+ [periplasm] + Octadecanoate (n-C18:0) [periplasm] => H+ [cytosol] + Octadecanoate (n-C18:0) [cytosol]. Octadecanoate transport via proton symport, no gene assigned.
- H+ [periplasm] + Octadecenoate (n-C18:1) [periplasm] => H+ [cytosol] + Octadecenoate (n-C18:1) [cytosol]. Octadecenoate transport via proton symport, no gene assigned.
- H+ [extracellular space] + L-Phenylalanine [extracellular space] <=> H+ [cytosol] + L-Phenylalanine [cytosol]. L phenylalanine reversible transport via proton symport, no gene assigned.
- ATP [cytosol] + H2O [cytosol] + Phosphate [extracellular space] => ADP [cytosol] + H+ [cytosol] + 2 Phosphate [cytosol]. Phosphate transport via ABC system (EC 3.6.3.27), encoded by WP_011772173.1.
- ATP [cytosol] + H2O [cytosol] + L-Proline [extracellular space] => ADP [cytosol] + H+ [cytosol] + Phosphate [cytosol] + L-Proline [cytosol]. L-proline transport via ABC system, encoded by WP_011772104.1 and WP_011772105.1 and WP_011772106.1.
- H+ [extracellular space] + Riboflavin [extracellular space] => H+ [cytosol] + Riboflavin [cytosol]. Riboflavin transport in via proton symport, no gene assigned.
- H+ [extracellular space] + L-Threonine [extracellular space] <=> H+ [cytosol] + L-Threonine [cytosol]. L threonine reversible transport via proton symport, no gene assigned.
- H+ [extracellular space] + L-Tryptophan [extracellular space] <=> H+ [cytosol] + L-Tryptophan [cytosol]. L tryptophan reversible transport via proton symport, no gene assigned.
- H+ [periplasm] + Tetradecanoate (n-C14:0) [periplasm] => H+ [cytosol] + Tetradecanoate (n-C14:0) [cytosol]. Tetradecanoate transport via proton symport, no gene assigned.
- H+ [extracellular space] + L-Tyrosine [extracellular space] <=> H+ [cytosol] + L-Tyrosine [cytosol]. L tyrosine reversible transport via proton symport, no gene assigned.
- H+ [extracellular space] + UMP [extracellular space] <=> H+ [cytosol] + UMP [cytosol]. UMP transport in via proton symport, no gene assigned.
- ATP [cytosol] + H2O [cytosol] + L-Valine [extracellular space] => ADP [cytosol] + H+ [cytosol] + Phosphate [cytosol] + L-Valine [cytosol]. L-valine transport via ABC system, no gene assigned.

Genes: WP_011772499.1, WP_011772500.1, WP_011772760.1, WP_011772189.1, WP_011772566.1, WP_011772663.1, WP_011772197.1, WP_011772104.1, WP_011772105.1, WP_011772106.1, WP_011772195.1, WP_011772355.1, WP_011772329.1, WP_011772173.1